Ascorbate and aldarate metabolism - Methanosarcina acetivorans
KEGG pathway mac00053
Organism: Methanosarcina acetivorans (Prokaryotes > Archaea > Methanobacteriota > Methanosarcina)
Derived from the reference map by orthology, which does not show that the pathway is active here.
Class: Metabolism > Carbohydrate metabolism

Reactions
* D-Glucuronolactone <=> D-Glucarate. D-Glucuronolactone + NAD+ + 2 H2O <=> D-Glucarate + NADH + H+ (R02957, EC 1.2.1.3). Catalysed by aldehyde dehydrogenase (NAD+): aldH (MA_2860).
* 2,5-Dioxopentanoate <=> 2-Oxoglutarate. 2,5-Dioxopentanoate + NADP+ + H2O <=> 2-Oxoglutarate + NADPH + H+ (R00264, EC 1.2.1.3). Catalysed by aldehyde dehydrogenase (NAD+): aldH.

Compounds on the reference map, across all species
Pyruvate; 2-Oxoglutarate; UDP-glucose; Ascorbate; GDP-mannose; myo-Inositol; UDP-glucuronate; D-Glucuronate; D-Xylulose 5-phosphate; L-Arabinose; D-Galacturonate; 2,5-Dioxopentanoate; L-Arabinonate; 3-Dehydro-L-gulonate; 5-Dehydro-4-deoxy-D-glucarate; 2-Dehydro-3-deoxy-L-arabinonate; L-Gulonate; D-Glucarate; D-Galactarate; L-Gulono-1,4-lactone; Monodehydroascorbate; L-Ribulose 5-phosphate; L-Arabinono-1,4-lactone; L-Galactono-1,4-lactone; 2-Hydroxy-3-oxopropanoate; Threonate; L-Galactose; GDP-L-galactose; D-Glucuronolactone; 3-Dehydro-L-threonate; L-xylo-Hexulonolactone; L-Xylulose 5-phosphate; 2-Dehydro-3-deoxy-D-glucarate; (4R,5S)-4,5,6-Trihydroxy-2,3-dioxohexanoate; D-Glucuronate 1-phosphate; L-Xylonate; L-Lyxonate; Dehydroascorbate; 3-Dehydro-L-gulonate 6-phosphate; L-Gulose; L-Gulose 1-phosphate; GDP-L-gulose; beta-L-Galactose 1-phosphate; L-Galactonate; L-Ascorbate 6-phosphate; D-Galactaro-1,5-lactone; D-Galactaro-1,4-lactone
